# Pentose and glucuronate interconversions - Selenomonas sp. oral taxon 920
KEGG pathway selt00040
Organism: Selenomonas sp. oral taxon 920 (Prokaryotes > Bacteria > other Bacillota > Selenomonas)
The steps and any description are KEGG's general ones. This genome's genes are matched to them by orthology.
Class: Metabolism > Carbohydrate metabolism

Reactions:
- UDP-glucose <=> UDP-glucuronate. UDP-glucose + H2O + 2 NAD+ <=> UDP-glucuronate + 2 NADH + 2 H+ (R00286, EC 1.1.1.22). Catalysed by UDPglucose 6-dehydrogenase: BCS37_02295.
- D-Glucose 1-phosphate => UDP-glucose. UTP + D-Glucose 1-phosphate <=> Diphosphate + UDP-glucose (R00289, EC 2.7.7.9). Catalysed by UTP--glucose-1-phosphate uridylyltransferase: BCS37_05125.
- 2-Dehydro-3-deoxy-D-xylonate <=> Pyruvate. 2-Dehydro-3-deoxy-D-xylonate <=> Pyruvate + Glycolaldehyde (R01782, EC 4.1.2.28). Catalysed by 2-dehydro-3-deoxy-D-pentonate aldolase: BCS37_10060.
- 2-Dehydro-3-deoxy-D-gluconate <=> (4S)-4,6-Dihydroxy-2,5-dioxohexanoate. 2-Dehydro-3-deoxy-D-gluconate + NAD+ <=> (4S)-4,6-Dihydroxy-2,5-dioxohexanoate + NADH + H+ (R01542, EC 1.1.1.127). Catalysed by 2-dehydro-3-deoxy-D-gluconate 5-dehydrogenase: BCS37_03455.
- D-Ribulose 5-phosphate <=> D-Xylulose 5-phosphate (R01529, EC 5.1.3.1). Catalysed by ribulose-phosphate 3-epimerase: BCS37_04395.
- L-Ribulose 5-phosphate <=> D-Xylulose 5-phosphate (R05850, EC 5.1.3.4). Catalysed by L-ribulose-5-phosphate 4-epimerase: BCS37_02420.

Compounds on the reference map, across all species:
Pyruvate; 2-Oxoglutarate; UDP-glucose; D-Glucose 1-phosphate; Glycerone phosphate; Glycerol; UDP-glucuronate; D-Xylose; D-Glucuronate; D-Ribulose 5-phosphate; 2-Dehydro-3-deoxy-D-gluconate; D-Arabinose; D-Xylulose 5-phosphate; L-Arabinose; Glycolaldehyde; D-Ribulose; D-Xylulose; L-Xylulose; D-Galacturonate; Xylitol; 2,5-Dioxopentanoate; Pectate; Ribitol; D-Lyxose; D-Xylonate; L-Ribulose; D-Mannonate; L-Arabitol; D-Tagaturonate; 3-Dehydro-L-gulonate; Pectin; CDP-ribitol; L-Gulonate; D-Altronate; D-Fructuronate; D-Ribitol 5-phosphate; L-Ribulose 5-phosphate; L-Lyxose; D-Arabitol; D-Xylonolactone; Digalacturonate; L-Glyceraldehyde; D-Xylono-1,4-lactone; beta-D-Glucuronoside; L-Xylulose 5-phosphate; 2-Dehydro-3-deoxy-D-xylonate; 5-Dehydro-4-deoxy-D-glucuronate; (4S)-4,6-Dihydroxy-2,5-dioxohexanoate; (4R,5S)-4,5,6-Trihydroxy-2,3-dioxohexanoate; D-Glucuronate 1-phosphate; L-Xylonate; L-Lyxonate; 4-(4-Deoxy-alpha-D-gluc-4-enuronosyl)-D-galacturonate; L-Xylulose 1-phosphate; 3-Dehydro-L-gulonate 6-phosphate; L-Galactonate; 2-Dehydro-3-deoxy-L-galactonate; 3,6-Anhydro-alpha-L-galactopyranose; 3,6-Anhydro-L-galactonate; D-Ribulose 1-phosphate; 4-Deoxy-L-threo-hex-4-enopyranuronate

Related pathways:
- Glycolysis / Gluconeogenesis; Citrate cycle (TCA cycle); Pentose phosphate pathway; Galactose metabolism; Ascorbate and aldarate metabolism; Amino sugar and nucleotide sugar metabolism; Glycerolipid metabolism; Inositol phosphate metabolism; Riboflavin metabolism
